Flavobacterium psychrophilum 160401-1/5N-R5

Carbohydrate-active enzymes of this genome, by CAZy family (locus or protein name [GenBank protein]).
Taxonomy ID: 96345
Lineage: cellular organisms; Bacteria; Pseudomonadati; FCB group; Bacteroidota/Chlorobiota group; Bacteroidota; Flavobacteriia; Flavobacteriales; Flavobacteriaceae; Flavobacterium
Glycoside Hydrolases (GH) in 9 proteins; GlycosylTransferases (GT) in 56 proteins; Carbohydrate Esterases (CE) in 4 proteins; Carbohydrate-Binding Modules (CBM) in 6 proteins

GH3
  MU589_05560 [UOV62144.1]
GH5
  MU589_04440 [UOV61941.1]
GH13
  MU589_12455 [UOV61091.1]
GH23
  MU589_01760 [UOV61436.1]
GH23+CBM50+CBM50+CBM50+CBM50
  MU589_10910 [UOV60800.1]
GH25
  MU589_08465 [UOV60332.1]
GH73
  MU589_02310 [UOV61540.1]
GH73+CBM50
  MU589_08300 [UOV60299.1]
GH171
  MU589_09265 [UOV60481.1]
GT2
  MU589_04425 [UOV61938.1]
  MU589_03655 [UOV61799.1]
  MU589_11960 [UOV60998.1]
  MU589_02525 [UOV61582.1]
  MU589_08575 [UOV60351.1]
  MU589_03645 [UOV61797.1]
  MU589_05020 [UOV62053.1]
  MU589_08580 [UOV60352.1]
  MU589_11715 [UOV60951.1]
  MU589_08725 [UOV60381.1]
  MU589_09570 [UOV60542.1]
  MU589_08525 [UOV60341.1]
  MU589_03605 [UOV61789.1]
  MU589_09160 [UOV60465.1]
  MU589_02670 [UOV61610.1]
  MU589_10690 [UOV60757.1]
  MU589_09155 [UOV60464.1]
  MU589_07955 [UOV60237.1]
  MU589_03625 [UOV61793.1]
  MU589_06410 [UOV59953.1]
  MU589_08530 [UOV60342.1]
  MU589_02520 [UOV61581.1]
  MU589_08595 [UOV60355.1]
  MUG74_08605 [UOP32304.1]
GT4
  MU589_03660 [UOV61800.1]
  MU589_03620 [UOV61792.1]
  MU589_08700 [UOV60376.1]
  MU589_02510 [UOV61579.1]
  MU589_08585 [UOV60353.1]
  MU589_01845 [UOV61452.1]
  MU589_08510 [UOV60338.1]
  MU589_05540 (BshA) [UOV62140.1]
  MU589_08535 [UOV60343.1]
  MU589_08505 [UOV60337.1]
  MUG74_03620 [UOP33740.1]
GT5
  MU589_11450 (fragment) [UOV60903.1]
GT9
  MU589_10655 [UOV62328.1]
GT19
  MU589_09945 (LpxB) [UOV60614.1]
GT28
  MU589_01545 (MurG) [UOV61395.1]
GT30
  MU589_00445 [UOV61188.1]
GT51
  MU589_11405 [UOV60894.1]
  MU589_10940 [UOV60805.1]
  MU589_09455 (PbpC) [UOV60519.1]
  MU589_10035 (MtgA) [UOV60632.1]
GT119
  MUG74_10415 (RodA) [UOP32653.1]
  MU589_10405 (RodA) [UOV60703.1]
  MUG74_01535 [UOP33341.1]
  MU589_01540 [UOV61394.1]
GTnc
  MU589_08565 [UOV60349.1]
  MU589_02505 [UOV61578.1]
  MU589_07375 [UOV60127.1]
  MU589_02830 [UOV61642.1]
  MU589_04445 [UOV61942.1]
  MU589_00250 [UOV61151.1]
  MU589_08600 [UOV60356.1]
  MU589_05635 [UOV62159.1]
CE4
  MU589_09600 [UOV60548.1]
  MU589_12395 [UOV61082.1]
CE11
  MU589_04630 [UOV61977.1]
CE14
  MU589_06070 (Bshb1) [UOV62245.1]
CBM50
  MU589_09055 (LysM) [UOV60445.1]
CBM50+CBM50+CBM50
  MU589_02355 [UOV61549.1]
  MU589_08365 [UOV60312.1]
CBM50+CBM50+CBM50+CBM50
  MU589_02350 [UOV61548.1]